Tetrahydrofolate interconversion in Dialister succinatiphilus YIT 11850

Class: One-carbon metabolism. Proteins placed by automatic annotation (unreviewed entries).

Member: glycine hydroxymethyltransferase (EC 2.1.2.1). Genes: glyA (HMPREF9453_00472, H1CYN4)
  (6R)-5,10-methylene-5,6,7,8-tetrahydrofolate + glycine + H2O = (6S)-5,6,7,8-tetrahydrofolate + L-serine [RHEA:15481]
Member: methylenetetrahydrofolate reductase (NADH) (EC 1.5.1.54); methylenetetrahydrofolate reductase [NAD(P)H] (EC 1.5.1.20). Genes: HMPREF9453_01617 (H1D1X9)
  (6S)-5-methyl-5,6,7,8-tetrahydrofolate + NAD(+) = (6R)-5,10-methylene-5,6,7,8-tetrahydrofolate + NADH + H(+) [RHEA:19821]
Member: formate--tetrahydrofolate ligase (EC 6.3.4.3). Genes: fhs (HMPREF9453_00917, H1CZX9)
  (6S)-5,6,7,8-tetrahydrofolate + formate + ATP = (6R)-10-formyltetrahydrofolate + ADP + phosphate [RHEA:20221]
Member: methenyltetrahydrofolate cyclohydrolase (EC 3.5.4.9); methylenetetrahydrofolate dehydrogenase (NADP(+)) (EC 1.5.1.5). Genes: folD (HMPREF9453_00916, H1CZX8)
  (6R)-5,10-methenyltetrahydrofolate + H2O = (6R)-10-formyltetrahydrofolate + H(+) [RHEA:23700]
  (6R)-5,10-methylene-5,6,7,8-tetrahydrofolate + NADP(+) = (6R)-5,10-methenyltetrahydrofolate + NADPH [RHEA:22812]
